# Pyrimidine metabolism - Agrobacterium leguminum
KEGG pathway aleg00240
Organism: Agrobacterium leguminum (Prokaryotes > Bacteria > Alphaproteobacteria > Agrobacterium)
The steps and any description are KEGG's general ones. This genome's genes are matched to them by orthology.
Class: Metabolism > Nucleotide metabolism

Pyrimidine deoxyribonucleotide biosynthesis, UDP => dTTP (module M00938, complete in this genome)
1. UDP => dUDP. dUDP + Thioredoxin disulfide + H2O <=> Thioredoxin + UDP (R02018, EC 1.17.4.1). Catalysed by ribonucleoside-diphosphate reductase alpha chain: CFBP4996_06995, nrdE (CFBP4996_13325); ribonucleoside-diphosphate reductase beta chain: nrdF (CFBP4996_13330).
2. dUDP <=> dUTP. ATP + dUDP <=> ADP + dUTP (R02331, EC 2.7.4.6). Catalysed by nucleoside-diphosphate kinase: ndk (CFBP4996_03985).
3. dUTP => dUMP. dUTP + H2O <=> dUMP + Diphosphate (R02100, EC 3.6.1.23). Catalysed by dUTP diphosphatase: dut (CFBP4996_14490).
4. dUMP => dTMP. dUMP + 5,10-Methylenetetrahydrofolate <=> Dihydrofolate + dTMP (R02101, EC 2.1.1.45). Catalysed by thymidylate synthase: CFBP4996_08495.
5. dTMP => dTDP. ATP + dTMP <=> ADP + dTDP (R02094, EC 2.7.4.9). Catalysed by dTMP kinase: tmk (CFBP4996_05860).
6. dTDP <=> dTTP. ATP + dTDP <=> ADP + dTTP (R02093, EC 2.7.4.6). Catalysed by nucleoside-diphosphate kinase: ndk.

Pyrimidine ribonucleotide biosynthesis, UMP => UDP/UTP,CDP/CTP (module M00052, complete in this genome)
1. UMP <=> UDP. ATP + UMP <=> ADP + UDP (R00158, EC 2.7.4.22). Catalysed by uridylate kinase: pyrH (CFBP4996_05250).
2. UDP <=> UTP. ATP + UDP <=> ADP + UTP (R00156, EC 2.7.4.6). Catalysed by nucleoside-diphosphate kinase: ndk.
3. UTP => CTP. ATP + UTP + Ammonia <=> ADP + Orthophosphate + CTP (R00571, EC 6.3.4.2). Catalysed by CTP synthase: CFBP4996_06410. Alternatively: ATP + UTP + L-Glutamine + H2O <=> ADP + Orthophosphate + CTP + L-Glutamate (R00573, EC 6.3.4.2). Catalysed by CTP synthase: CFBP4996_06410.
4. CTP <=> CDP. ATP + CDP <=> ADP + CTP (R00570, EC 2.7.4.6). Catalysed by nucleoside-diphosphate kinase: ndk.

Pyrimidine degradation, uracil => 3-hydroxypropanoate (module M00939, complete in this genome)
1. Uracil => (Z)-3-Ureidoacrylate peracid. Uracil + Reduced FMN + Oxygen <=> (Z)-3-Ureidoacrylate peracid + FMN (R09936, EC 1.14.99.46). Catalysed by pyrimidine oxygenase: rutA (CFBP4996_10875); flavin reductase: rutF (CFBP4996_10850), CFBP4996_22135.
2. (Z)-3-Ureidoacrylate peracid => (Z)-3-Peroxyaminoacrylate. (Z)-3-Ureidoacrylate peracid + H2O <=> (Z)-3-Peroxyaminoacrylate + Carbamate (R09947, EC 3.5.1.110). Catalysed by ureidoacrylate peracid hydrolase: rutB (CFBP4996_10870).
3. (Z)-3-Peroxyaminoacrylate <=> Aminoacrylate (R09982). Catalysed by aminoacrylate peracid reductase: rutC (CFBP4996_10865).
4. Aminoacrylate => 3-Oxopropanoate. Aminoacrylate + H2O <=> 3-Oxopropanoate + Ammonia (R09983, EC 3.5.1.-). Catalysed by aminoacrylate hydrolase: rutD (CFBP4996_10860).
5. 3-Oxopropanoate => 3-Hydroxypropanoate. 3-Hydroxypropanoate + NADP+ <=> 3-Oxopropanoate + NADPH + H+ (R09289, EC 1.1.1.-). Catalysed by 3-hydroxypropanoate dehydrogenase: CFBP4996_10855.

Deoxyribonucleotide biosynthesis, ADP/GDP/CDP/UDP => dATP/dGTP/dCTP/dUTP (module M00053, complete in this genome)
1. ADP => dADP. dADP + Thioredoxin disulfide + H2O <=> Thioredoxin + ADP (R02017, EC 1.17.4.1). Catalysed by ribonucleoside-diphosphate reductase alpha chain: CFBP4996_06995, nrdE; ribonucleoside-diphosphate reductase beta chain: nrdF.
2. dADP => dATP. ATP + dADP <=> ADP + dATP (R01137, EC 2.7.4.6). Catalysed by nucleoside-diphosphate kinase: ndk.
3. New starting compound: GDP => dGDP. dGDP + Thioredoxin disulfide + H2O <=> GDP + Thioredoxin (R02019, EC 1.17.4.1). Catalysed by ribonucleoside-diphosphate reductase alpha chain: CFBP4996_06995, nrdE; ribonucleoside-diphosphate reductase beta chain: nrdF.
4. dGDP => dGTP. ATP + dGDP <=> ADP + dGTP (R01857, EC 2.7.4.6). Catalysed by nucleoside-diphosphate kinase: ndk.
5. New starting compound: CDP => dCDP. dCDP + Thioredoxin disulfide + H2O <=> Thioredoxin + CDP (R02024, EC 1.17.4.1). Catalysed by ribonucleoside-diphosphate reductase alpha chain: CFBP4996_06995, nrdE; ribonucleoside-diphosphate reductase beta chain: nrdF.
6. dCDP <=> dCTP. ATP + dCDP <=> ADP + dCTP (R02326, EC 2.7.4.6). Catalysed by nucleoside-diphosphate kinase: ndk.
7. New starting compound: UDP => dUDP. Reaction R02018 (CFBP4996_06995, nrdE, nrdF), as in step 1 of module M00938.
8. dUDP <=> dUTP. Reaction R02331 (ndk), as in step 2 of module M00938.

De novo pyrimidine biosynthesis, glutamine (+ PRPP) => UMP (module M00051, partly present)
1. L-Glutamine => Carbamoyl phosphate. 2 ATP + L-Glutamine + HCO3- + H2O <=> 2 ADP + Orthophosphate + L-Glutamate + Carbamoyl phosphate (R00575, EC 6.3.5.5). Catalysed by carbamoyl-phosphate synthase large subunit: carB (CFBP4996_09250); carbamoyl-phosphate synthase small subunit: carA (CFBP4996_09215).
2. Carbamoyl phosphate => N-Carbamoyl-L-aspartate. Carbamoyl phosphate + L-Aspartate <=> Orthophosphate + N-Carbamoyl-L-aspartate (R01397, EC 2.1.3.2). Catalysed by aspartate carbamoyltransferase catalytic subunit: CFBP4996_04900.
3. N-Carbamoyl-L-aspartate <=> (S)-Dihydroorotate. (S)-Dihydroorotate + H2O <=> N-Carbamoyl-L-aspartate (R01993, EC 3.5.2.3). Catalysed by dihydroorotase: pyrC (CFBP4996_00370), CFBP4996_04895, CFBP4996_15825.
4. (S)-Dihydroorotate <=> Orotate. (S)-Dihydroorotate + Quinone <=> Orotate + Hydroquinone (R01868, EC 1.3.5.2). Catalysed by dihydroorotate dehydrogenase: CFBP4996_00595.
5. Orotate + 5-Phospho-alpha-D-ribose 1-diphosphate <=> Orotidine 5'-phosphate. Orotidine 5'-phosphate + Diphosphate <=> Orotate + 5-Phospho-alpha-D-ribose 1-diphosphate (R01870, EC 2.4.2.10). Catalysed by orotate phosphoribosyltransferase: CFBP4996_00375.
6. Orotidine 5'-phosphate => UMP. Orotidine 5'-phosphate <=> UMP + CO2 (R00965, EC 4.1.1.23). Catalysed by orotidine-5'-phosphate decarboxylase: pyrF (CFBP4996_14410).

Pyrimidine degradation, uracil => beta-alanine, thymine => 3-aminoisobutanoate (module M00046, partly present)
1. Uracil <=> 5,6-Dihydrouracil. Reaction R00978 or R00977. No gene is listed for this step.
2. 5,6-Dihydrouracil <=> 3-Ureidopropionate. 5,6-Dihydrouracil + H2O <=> 3-Ureidopropionate (R02269, EC 3.5.2.2). Catalysed by dihydropyrimidinase: hydA (CFBP4996_10300).
3. 3-Ureidopropionate => beta-Alanine. 3-Ureidopropionate + H2O <=> beta-Alanine + CO2 + Ammonia (R00905, EC 3.5.1.6). Catalysed by beta-ureidopropionase / N-carbamoyl-L-amino-acid hydrolase: CFBP4996_01305, CFBP4996_10295, CFBP4996_22185, CFBP4996_23100.
4. New starting compound: Thymine <=> (R)-5,6-Dihydrothymine. Reaction R01415 or R11026. No gene is listed for this step.
5. (R)-5,6-Dihydrothymine <=> (R)-3-Ureidoisobutyrate. (R)-5,6-Dihydrothymine + H2O <=> (R)-3-Ureidoisobutyrate (R03055, EC 3.5.2.2). Catalysed by dihydropyrimidinase: hydA.
6. (R)-3-Ureidoisobutyrate => (R)-3-Amino-2-methylpropanoate. (R)-3-Ureidoisobutyrate + H2O <=> (R)-3-Amino-2-methylpropanoate + CO2 + Ammonia (R04666, EC 3.5.1.6). Catalysed by beta-ureidopropionase / N-carbamoyl-L-amino-acid hydrolase: CFBP4996_01305, CFBP4996_10295, CFBP4996_22185, CFBP4996_23100.

Further reactions
  Uracil => UMP. UMP + Diphosphate <=> Uracil + 5-Phospho-alpha-D-ribose 1-diphosphate (R00966, EC 2.4.2.9). Catalysed by uracil phosphoribosyltransferase: upp (CFBP4996_13630).
  UMP => Uridine. UMP + H2O <=> Uridine + Orthophosphate (R00963, EC 3.1.3.5). Catalysed by 5'/3'-nucleotidase: surE (CFBP4996_06855); 5'-nucleotidase / UDP-sugar diphosphatase: CFBP4996_18765.
  Uracil <=> Pseudouridine 5'-phosphate. Uracil + D-Ribose 5-phosphate <=> Pseudouridine 5'-phosphate + H2O (R01055, EC 4.2.1.70). Catalysed by pseudouridylate synthase: CFBP4996_07700.
  dUMP => dUDP. ATP + dUMP <=> ADP + dUDP (R02098, EC 2.7.4.9). Catalysed by dTMP kinase: tmk.
  dUMP => Deoxyuridine. dUMP + H2O <=> Deoxyuridine + Orthophosphate (R02102, EC 3.1.3.5, 3.1.3.89). Catalysed by 5'/3'-nucleotidase: surE; 5'-nucleotidase: CFBP4996_03645; 5'-nucleotidase / UDP-sugar diphosphatase: CFBP4996_18765.
  Deoxyuridine => dUMP. ATP + Deoxyuridine <=> ADP + dUMP (R02099, EC 2.7.1.21). Catalysed by thymidine kinase: CFBP4996_09785.
  Deoxyuridine <=> Uracil. Deoxyuridine + Orthophosphate <=> Uracil + 2-Deoxy-D-ribose 1-phosphate (R02484, EC 2.4.2.4). Catalysed by thymidine phosphorylase: deoA (CFBP4996_13620).
  dTMP => Thymidine. dTMP + H2O <=> Thymidine + Orthophosphate (R01569, EC 3.1.3.5, 3.1.3.89). Catalysed by 5'/3'-nucleotidase: surE; 5'-nucleotidase: CFBP4996_03645; 5'-nucleotidase / UDP-sugar diphosphatase: CFBP4996_18765.
  Thymidine => dTMP. ATP + Thymidine <=> ADP + dTMP (R01567, EC 2.7.1.21). Catalysed by thymidine kinase: CFBP4996_09785.
  Thymidine <=> Thymine + 2-Deoxy-D-ribose 1-phosphate. Thymidine + Orthophosphate <=> Thymine + 2-Deoxy-D-ribose 1-phosphate (R01570, EC 2.4.2.4). Catalysed by thymidine phosphorylase: deoA.
  dTTP => dTMP. dTTP + H2O <=> dTMP + Diphosphate (R11323, EC 3.6.1.9, 3.6.1.-). Catalysed by nucleoside triphosphate diphosphatase: mazG (CFBP4996_05535); nucleoside triphosphate pyrophosphatase: CFBP4996_00835, CFBP4996_13000.
  Ureidoacrylate => Aminoacrylate + Carbamate. Ureidoacrylate + H2O <=> Aminoacrylate + Carbamate (R09980, EC 3.5.1.110). Catalysed by ureidoacrylate peracid hydrolase: rutB.
  UTP => UMP. UTP + H2O <=> UMP + Diphosphate (R00662, EC 3.6.1.9, 3.6.1.-). Catalysed by nucleoside triphosphate diphosphatase: mazG; nucleoside triphosphate pyrophosphatase: CFBP4996_00835, CFBP4996_13000.
  CTP => CMP. CTP + H2O <=> CMP + Diphosphate (R00515, EC 3.6.1.9, 3.6.1.-). Catalysed by nucleoside triphosphate diphosphatase: mazG; nucleoside triphosphate pyrophosphatase: CFBP4996_00835, CFBP4996_13000.
  CMP => Cytidine. CMP + H2O <=> Cytidine + Orthophosphate (R00511, EC 3.1.3.5). Catalysed by 5'/3'-nucleotidase: surE; 5'-nucleotidase / UDP-sugar diphosphatase: CFBP4996_18765.
  CMP <=> CDP. ATP + CMP <=> ADP + CDP (R00512, EC 2.7.4.25). Catalysed by CMP/dCMP kinase: cmk (CFBP4996_21630).
  dCMP => Deoxycytidine. dCMP + H2O <=> Deoxycytidine + Orthophosphate (R01664, EC 3.1.3.5, 3.1.3.89). Catalysed by 5'/3'-nucleotidase: surE; 5'-nucleotidase: CFBP4996_03645; 5'-nucleotidase / UDP-sugar diphosphatase: CFBP4996_18765.
  dCMP <=> dCDP. ATP + dCMP <=> ADP + dCDP (R01665, EC 2.7.4.25). Catalysed by CMP/dCMP kinase: cmk.
  2'-Deoxy-5-hydroxymethylcytidine-5'-diphosphate => 2'-Deoxy-5-hydroxymethylcytidine-5'-triphosphate. 2'-Deoxy-5-hydroxymethylcytidine-5'-diphosphate + ATP <=> 2'-Deoxy-5-hydroxymethylcytidine-5'-triphosphate + ADP (R00139, EC 2.7.4.6). Catalysed by nucleoside-diphosphate kinase: ndk.
  Deoxycytidine => Deoxyuridine. Deoxycytidine + H2O <=> Deoxyuridine + Ammonia (R02485, EC 3.5.4.5). Catalysed by cytidine deaminase: CFBP4996_13605.
  dCTP => dUTP. dCTP + H2O <=> dUTP + Ammonia (R02325, EC 3.5.4.13). Catalysed by dCTP deaminase: CFBP4996_00535.
  Cytidine => Uridine. Cytidine + H2O <=> Uridine + Ammonia (R01878, EC 3.5.4.5). Catalysed by cytidine deaminase: CFBP4996_13605.
  2',3'-Cyclic UMP => 3'-UMP. 2',3'-Cyclic UMP + H2O <=> 3'-UMP (R03538, EC 3.1.4.16). Catalysed by 2',3'-cyclic-nucleotide 2'-phosphodiesterase / 3'-nucleotidase: CFBP4996_04390; 2',3'-cyclic-nucleotide 2'-phosphodiesterase: CFBP4996_18495.
  3'-UMP => Uridine. 3'-UMP + H2O <=> Uridine + Orthophosphate (R01877, EC 3.1.3.6). Catalysed by 2',3'-cyclic-nucleotide 2'-phosphodiesterase / 3'-nucleotidase: CFBP4996_04390; 5'/3'-nucleotidase: surE.
  2',3'-Cyclic CMP => 3'-CMP. 2',3'-Cyclic CMP + H2O <=> 3'-CMP (R03929, EC 3.1.4.16). Catalysed by 2',3'-cyclic-nucleotide 2'-phosphodiesterase / 3'-nucleotidase: CFBP4996_04390; 2',3'-cyclic-nucleotide 2'-phosphodiesterase: CFBP4996_18495.
  3'-CMP => Cytidine. 3'-CMP + H2O <=> Cytidine + Orthophosphate (R02370, EC 3.1.3.6). Catalysed by 2',3'-cyclic-nucleotide 2'-phosphodiesterase / 3'-nucleotidase: CFBP4996_04390; 5'/3'-nucleotidase: surE.

Compounds on the reference map, across all species
UDP; DNA; RNA; CMP; CTP; L-Glutamine; UTP; Urea; beta-Alanine; UMP; Uracil; CDP; 5-Phospho-alpha-D-ribose 1-diphosphate; Carbamoyl phosphate; Thymine; Thymidine; 3-Oxopropanoate; dCMP; Orotate; Uridine; (S)-Dihydroorotate; dTDP; dTMP; dUMP; Cytosine; Malonate; 5,6-Dihydrouracil; N-Carbamoyl-L-aspartate; dCTP; dTTP; dUTP; Cytidine; Deoxyuridine; 2-Deoxy-D-ribose 1-phosphate; dCDP; Barbiturate; Deoxycytidine; 3',5'-Cyclic CMP; 3-Hydroxypropanoate; Orotidine 5'-phosphate; Pseudouridine 5'-phosphate; (R)-3-Amino-2-methylpropanoate; dUDP; 3'-UMP; Carbamate; Pseudouridine; Methylmalonate; 2',3'-Cyclic CMP; 2',3'-Cyclic UMP; 5-Methylcytosine; 3-Ureidopropionate; 5-Hydroxymethyldeoxycytidylate; 5-Methylbarbiturate; 3'-CMP; P1,P4-Bis(5'-uridyl) tetraphosphate; 2'-Deoxy-5-hydroxymethylcytidine-5'-diphosphate; 2'-Deoxy-5-hydroxymethylcytidine-5'-triphosphate; 3-Oxo-3-ureidopropanoate; (Z)-3-Ureidoacrylate peracid; (Z)-3-Peroxyaminoacrylate; Aminoacrylate; Ureidoacrylate; 3-Oxo-3-ureidoisobutyrate; (R)-5,6-Dihydrothymine; (R)-3-Ureidoisobutyrate; 3',5'-Cyclic UMP

Modules complete in this genome
  Pyrimidine ribonucleotide biosynthesis, UMP => UDP/UTP,CDP/CTP (M00052)
  Deoxyribonucleotide biosynthesis, ADP/GDP/CDP/UDP => dATP/dGTP/dCTP/dUTP (M00053)
  Pyrimidine deoxyribonucleotide biosynthesis, UDP => dTTP (M00938)
  Pyrimidine degradation, uracil => 3-hydroxypropanoate (M00939)

Related pathways
  Pentose phosphate pathway; Arginine biosynthesis; Alanine, aspartate and glutamate metabolism; Valine, leucine and isoleucine degradation; beta-Alanine metabolism
